DTTP biosynthesis in Salmo salar

Class: Pyrimidine metabolism. Proteins placed by automatic annotation (unreviewed entries).

Member: thymidylate synthase (EC 2.1.1.45). Genes: TYSY (B5XCJ1)
  dUMP + (6R)-5,10-methylene-5,6,7,8-tetrahydrofolate = 7,8-dihydrofolate + dTMP [RHEA:12104]
Other members. Genes: tyms (A0A1S2X6L9)
